Redox homeostasis > ascorbate-based redox regulation > ascorbate metabolism > L-galactose biosynthesis pathway > GDP-D-mannose pyrophosphorylase (VTC1)
Carpinus fangiana, MapMan bin assignment (PLAZA 5.0)

Identifier: 10.5.6.1.3
Parent bin: Redox homeostasis > ascorbate-based redox regulation > ascorbate metabolism > L-galactose biosynthesis pathway

Genes assigned to this bin (2):
- Cfa027038
- Cfa001418
